Organism: Pseudidiomarina piscicola. Proteins placed by automatic annotation (unreviewed entries).

Sub-pathway: FAD from FMN
Step 1 of 1: FAD synthase (EC 2.7.7.2); riboflavin kinase (EC 2.7.1.26). Genes: ribF (PSI9734_01685, A0A6S6WKH8)
  FMN + ATP + H(+) = FAD + diphosphate [RHEA:17237]
  riboflavin + ATP = FMN + ADP + H(+) [RHEA:14357]

Pathway: FAD biosynthesis (cofactor biosynthesis) in Pseudidiomarina piscicola.
